# Coenzyme metabolism > FMN/FAD biosynthesis > bifunctional GTP cyclohydrolase II (RibA) and DHBP synthase (RibB)

Organism: Musa acuminata
Source: MapMan bin assignment (PLAZA 5.0)

Genes assigned to this bin (3):
- Ma06_g32150
- Ma07_g12580
- Ma10_g24730

Identifier: 7.10.3
Parent bin: Coenzyme metabolism > FMN/FAD biosynthesis
